# Protein homeostasis > ubiquitin-proteasome system > 26S proteasome > 20S core particle > alpha-type components

Organism: Helianthus annuus
Source: MapMan bin assignment (PLAZA 5.0)

Protein homeostasis > ubiquitin-proteasome system > 26S proteasome > 20S core particle > alpha-type components > component alpha type-1 (1):
- HanXRQChr04g0094541

Protein homeostasis > ubiquitin-proteasome system > 26S proteasome > 20S core particle > alpha-type components > component alpha type-2 (2):
HanXRQChr09g0245891 HanXRQChr11g0335541

Protein homeostasis > ubiquitin-proteasome system > 26S proteasome > 20S core particle > alpha-type components > component alpha type-3 (2):
HanXRQChr16g0510391, HanXRQChr06g0182251

Protein homeostasis > ubiquitin-proteasome system > 26S proteasome > 20S core particle > alpha-type components > component alpha type-4 (3):
- HanXRQChr03g0068551
- HanXRQChr09g0256741
- HanXRQChr16g0531541

Protein homeostasis > ubiquitin-proteasome system > 26S proteasome > 20S core particle > alpha-type components > component alpha type-5 (2):
- HanXRQChr15g0497281
- HanXRQChr09g0277241

Protein homeostasis > ubiquitin-proteasome system > 26S proteasome > 20S core particle > alpha-type components > component alpha type-6 (2):
- HanXRQChr16g0501521
- HanXRQChr09g0269001

Protein homeostasis > ubiquitin-proteasome system > 26S proteasome > 20S core particle > alpha-type components > component alpha type-7 (2):
- HanXRQChr13g0406721
- HanXRQChr01g0009541

Identifier: 19.2.5.1.1
Parent bin: Protein homeostasis > ubiquitin-proteasome system > 26S proteasome > 20S core particle
Child terms with annotated genes: Protein homeostasis > ubiquitin-proteasome system > 26S proteasome > 20S core particle > alpha-type components > component alpha type-1 (1); Protein homeostasis > ubiquitin-proteasome system > 26S proteasome > 20S core particle > alpha-type components > component alpha type-2 (2); Protein homeostasis > ubiquitin-proteasome system > 26S proteasome > 20S core particle > alpha-type components > component alpha type-3 (2); Protein homeostasis > ubiquitin-proteasome system > 26S proteasome > 20S core particle > alpha-type components > component alpha type-4 (3); Protein homeostasis > ubiquitin-proteasome system > 26S proteasome > 20S core particle > alpha-type components > component alpha type-5 (2); Protein homeostasis > ubiquitin-proteasome system > 26S proteasome > 20S core particle > alpha-type components > component alpha type-6 (2); Protein homeostasis > ubiquitin-proteasome system > 26S proteasome > 20S core particle > alpha-type components > component alpha type-7 (2)
